AGORA2 Clostridium amazonitimonense MGYG HGUT 01477: Pyruvate metabolism
Organism: Clostridium amazonitimonense MGYG HGUT 01477
19 reactions and 24 genes.

- Aminoacetaldehyde + H2O + NAD+ <-> Glycine + 2 H+ + NADH in the cytosol. aldehyde dehydrogenase (aminoacetaldehyde, nad[c]) (EC 1.2.1.3), encoded by TV46_RS01285.
- Acetaldehyde + CoA + NAD+ <-> Acetyl-CoA + H+ + NADH in the cytosol. acetaldehyde dehydrogenase (acetylating) (EC 1.2.1.10), encoded by TV46_RS04780 or TV46_RS11100 or TV46_RS00825.
- Acetyl-CoA + Carboxybiotin-carboxyl-carrier protein -> Holocarboxylase (biotin covalent bound to Lys residue of apoC) + Malonyl-CoA in the cytosol. Acetyl-CoA:carbon-dioxide ligase (ADP-forming) (EC 6.4.1.2), encoded by (TV46_RS08240 or TV46_RS17225) and (TV46_RS17225 or TV46_RS08245).
- Acetyl-CoA + CO2 + Reduced ferredoxin <-> CoA + Oxidized ferredoxin + H+ + Pyruvate in the cytosol. Pyruvate-flavodoxin oxidoreductase (EC 1.2.7.-) (EC 1.2.7.1), encoded by TV46_RS09140.
- D-lactate + NAD+ <-> H+ + NADH + Pyruvate in the cytosol. D-Lactate Dehydrogenase (EC 1.1.1.28), encoded by TV46_RS13365.
- CoA + Pyruvate -> Acetyl-CoA + Formate in the cytosol. pyruvate formate lyase (EC 2.3.1.54), encoded by TV46_RS05845 or TV46_RS05850.
- Acetyl-CoA + phosphate <-> Acetyl phosphate + CoA in the cytosol. phosphotransacetylase (EC 2.3.1.8), encoded by TV46_RS07765.
- Acetate + ATP <-> Acetyl phosphate + ADP in the cytosol. acetate kinase (EC 2.7.2.1), encoded by TV46_RS07760.
- D-Glyceraldehyde + H+ + NADH <-> Glycerol + NAD+ in the cytosol. alcohol dehydrogenase (glycerol) (EC 1.1.1.1), encoded by TV46_RS04780 or TV46_RS11100 or TV46_RS03495 or TV46_RS00775 or TV46_RS10825.
- butanol + NAD+ <-> Butanal + H+ + NADH in the cytosol. alcohol dehydrogenase (butanol) (EC 1.1.1.-), encoded by TV46_RS05730 and unknown gene.
- glycerone + Phosphoenolpyruvate -> Dihydroxyacetone phosphate + Pyruvate in the cytosol. Dihydroxyacetone phosphotransferase (EC 2.7.1.121), encoded by TV46_RS14595 or TV46_RS14595 or TV46_RS14590 or TV46_RS14585.
- Dihydroxyacetone phosphate -> methylglyoxal + phosphate in the cytosol. Methylglyoxal Synthase (EC 4.2.3.3), encoded by TV46_RS03095.
- H2O + (R)-S-lactoylglutathionate(1-) -> Reduced glutathione + H+ + D-lactate in the cytosol. Hydroxyacylglutathione Hydrolase (EC 3.1.2.6), encoded by TV46_RS08345.
- 2 Ferricytochrome c + D-lactate -> 2 Ferrocytochrome C + 2 H+ + Pyruvate in the cytosol. D-Lactate dehydrogenase irreversible (EC 1.1.2.4, 1.1.2.5), encoded by TV46_RS13365.
- D-lactate + Ubiquinone-8 -> Pyruvate + Ubiquinol-8 in the cytosol. D-lactate dehydrogenase (EC 1.1.2.4), encoded by TV46_RS13365.
- 2 Ferricytochrome c + L-lactate -> 2 Ferrocytochrome C + 2 H+ + Pyruvate in the cytosol. L-Lactate dehydrogenase, irreversible, encoded by TV46_RS05895.
- L-lactate + Ubiquinone-8 -> Pyruvate + Ubiquinol-8 in the cytosol. L-Lactate dehydrogenase (ubiquinone) (EC 1.1.2.3), encoded by TV46_RS05895.
- L-lactate + Menaquinone 8 -> Menaquinol 8 + Pyruvate in the cytosol. L-Lactate dehydrogenase (menaquinone) (EC 1.1.2.3), encoded by TV46_RS05895.
- L-malate + NADP+ -> CO2 + NADPH + Pyruvate in the cytosol. Malic Enzyme (NADP) (EC 1.1.1.40), encoded by TV46_RS15735.